Organism: Aquibacillus halophilus. Proteins placed by automatic annotation (unreviewed entries).

Member: ethanolamine ammonia-lyase (EC 4.3.1.7). Genes: eutC (GH741_00345, A0A6A8DBI1), eutB (GH741_00350, A0A6A8DII8)
  ethanolamine = acetaldehyde + NH4(+) [RHEA:15313]

Pathway: ethanolamine degradation (amine and polyamine degradation) in Aquibacillus halophilus.
